Organism: Streptomyces kanamyceticus. Proteins placed by automatic annotation (unreviewed entries).

Member: ribonucleoside-diphosphate reductase (EC 1.17.4.1). Genes: CP970_14410 (A0A5J6GAC0), CP970_14405 (A0A5J6GFG7)
  a 2'-deoxyribonucleoside 5'-diphosphate + [thioredoxin]-disulfide + H2O = a ribonucleoside 5'-diphosphate + [thioredoxin]-dithiol [RHEA:23252]

Pathway: DNA replication (genetic information processing) in Streptomyces kanamyceticus.
